Organism: Methanoculleus taiwanensis. Proteins placed by automatic annotation (unreviewed entries).

Sub-pathway: 4-methyl-5-(2-phosphoethyl)-thiazole from 5-(2-hydroxyethyl)-4-methylthiazole
Step 1 of 1: hydroxyethylthiazole kinase (EC 2.7.1.50). Genes: thiM (ABH15_04465, A0A498H6A0)
  5-(2-hydroxyethyl)-4-methylthiazole + ATP = 4-methyl-5-(2-phosphooxyethyl)-thiazole + ADP + H(+) [RHEA:24212]

Sub-pathway: thiamine phosphate from 4-amino-2-methyl-5-diphosphomethylpyrimidine and 4-methyl-5-(2-phosphoethyl)-thiazole
Step 1 of 1: thiamine phosphate synthase (EC 2.5.1.3). Genes: thiE (ABH15_04470, A0A498H2N8)
  2-(2-carboxy-4-methylthiazol-5-yl)ethyl phosphate + 4-amino-2-methyl-5-(diphosphooxymethyl)pyrimidine + 2 H(+) = thiamine phosphate + CO2 + diphosphate [RHEA:47848]
  4-methyl-5-(2-phosphooxyethyl)-thiazole + 4-amino-2-methyl-5-(diphosphooxymethyl)pyrimidine + H(+) = thiamine phosphate + diphosphate [RHEA:22328]
  2-[(2R,5Z)-2-carboxy-4-methylthiazol-5(2H)-ylidene]ethyl phosphate + 4-amino-2-methyl-5-(diphosphooxymethyl)pyrimidine + 2 H(+) = thiamine phosphate + CO2 + diphosphate [RHEA:47844]

Sub-pathway: thiamine diphosphate from thiamine phosphate
Step 1 of 1: thiamine-phosphate kinase (EC 2.7.4.16). Genes: thiL (ABH15_03170, A0A498H553)
  thiamine phosphate + ATP = thiamine diphosphate + ADP [RHEA:15913]

Not placed at a step:
Member: tRNA uracil 4-sulfurtransferase (EC 2.8.1.4). Genes: thiI (ABH15_12610, A0A498GY72)
  [ThiI sulfur-carrier protein]-S-sulfanyl-L-cysteine + a uridine in tRNA + 2 reduced [2Fe-2S]-[ferredoxin] + ATP + H(+) = [ThiI sulfur-carrier protein]-L-cysteine + a 4-thiouridine in tRNA + 2 oxidized [2Fe-2S]-[ferredoxin] + AMP + diphosphate [RHEA:24176]
  [ThiS sulfur-carrier protein]-C-terminal Gly-Gly-AMP + S-sulfanyl-L-cysteinyl-[cysteine desulfurase] + AH2 = [ThiS sulfur-carrier protein]-C-terminal-Gly-aminoethanethioate + L-cysteinyl-[cysteine desulfurase] + A + AMP + 2 H(+) [RHEA:43340]
Member: phosphomethylpyrimidine synthase (EC 4.1.99.17). Genes: thiC (ABH15_08370, A0A498H1F3)
  5-amino-1-(5-phospho-beta-D-ribosyl)imidazole + S-adenosyl-L-methionine = 4-amino-2-methyl-5-(phosphooxymethyl)pyrimidine + CO + 5'-deoxyadenosine + formate + L-methionine + 3 H(+) [RHEA:24840]
Member: sulfide-dependent adenosine diphosphate thiazole synthase (EC 2.4.2.59). Genes: thi4 (ABH15_00195, A0A498H1S8)
  hydrogen sulfide + glycine + NAD(+) = ADP-5-ethyl-4-methylthiazole-2-carboxylate + nicotinamide + 3 H2O + H(+) [RHEA:55704]

Pathway: thiamine diphosphate biosynthesis (cofactor biosynthesis) in Methanoculleus taiwanensis.
